nrg3
Organism: Xenopus tropicalis

Receptors in cell-cell communication lists:
egfr: listed by ConnectomeDB2025; inferred from the human pair; PMID 9772300
erbb2: listed by ConnectomeDB2025; inferred from the human pair; PMID 9772300
erbb3: listed by ConnectomeDB2025; inferred from the human pair; PMID 9772300
erbb4: listed by ConnectomeDB2025; inferred from the human pair; PMID 9275162, 9772300